7-cyano-7-deazaguanine biosynthesis in Christiangramia echinicola

Class: Purine metabolism. Proteins placed by automatic annotation (unreviewed entries).

Member: 6-carboxytetrahydropterin synthase (EC 4.1.2.50). Genes: SAMN04488552_1451 (A0A1H1MU34), SAMN04488552_2267 (A0A1H1PVA0)
  7,8-dihydroneopterin 3'-triphosphate + H2O = 6-carboxy-5,6,7,8-tetrahydropterin + triphosphate + acetaldehyde + 2 H(+) [RHEA:27966]
Member: 7-carboxy-7-deazaguanine synthase (EC 4.3.99.3). Genes: queE (SAMN04488552_2054, A0A1H1PBK2)
  6-carboxy-5,6,7,8-tetrahydropterin + H(+) = 7-carboxy-7-carbaguanine + NH4(+) [RHEA:27974]
